Hydrogen sulfide biosynthesis in Rhodobacter ferrooxidans

Class: Sulfur metabolism. Proteins placed by automatic annotation (unreviewed entries).

Sub-pathway: sulfite from sulfate
Step 1 of 3: sulfate adenylyltransferase (EC 2.7.7.4); adenylyl-sulfate kinase (EC 2.7.1.25). Genes: cysC (Rsw2DRAFT_2437, C8S309)
  sulfate + ATP + H(+) = adenosine 5'-phosphosulfate + diphosphate [RHEA:18133]
  adenosine 5'-phosphosulfate + ATP = 3'-phosphoadenylyl sulfate + ADP + H(+) [RHEA:24152]
